A KEGG organism pathway
Organism: Sedimentibacter sp. zth1 (Prokaryotes > Bacteria > other Bacillota > Sedimentibacter)
The steps and any description are KEGG's general ones. This genome's genes are matched to them by orthology.

## Reactions
- (S)-3-Hydroxybutanoyl-CoA => Acetoacetyl-CoA. (S)-3-Hydroxybutanoyl-CoA + NADP+ <=> Acetoacetyl-CoA + NADPH + H+ (R01976, EC 1.1.1.157). Catalysed by 3-hydroxybutyryl-CoA dehydrogenase: JYG23_06340, JYG23_13480.
- Acetoacetyl-CoA => Acetyl-CoA. 2 Acetyl-CoA <=> CoA + Acetoacetyl-CoA (R00238, EC 2.3.1.9). Catalysed by acetyl-CoA C-acetyltransferase: JYG23_11205.
- Glutaconyl-1-CoA => Crotonoyl-CoA. Glutaconyl-1-CoA <=> Crotonoyl-CoA + CO2 (R03028, EC 1.3.8.6, 7.2.4.5). Catalysed by carboxybiotin decarboxylase: JYG23_06025; glutaconyl-CoA/methylmalonyl-CoA decarboxylase subunit gamma: JYG23_06030; glutaconyl-CoA/methylmalonyl-CoA decarboxylase subunit delta: JYG23_06035.

This pathway is Benzoate degradation - Sedimentibacter sp. zth1.
KEGG pathway sedz00362
Class: Metabolism > Xenobiotics biodegradation and metabolism
